A KEGG organism pathway
Organism: Nitrosococcus wardiae (Prokaryotes > Bacteria > other Gammaproteobacteria > Nitrosococcus)
Genes are placed on KEGG's reference pathway by orthology. The organism may not use every step.

Reaction sequence 1 (genes listed for only part of it)
Step 1: Tetrahydrofolate <=> 5,10-Methylenetetrahydrofolate. 5,10-Methylenetetrahydrofolate + Glycine + H2O <=> Tetrahydrofolate + L-Serine (R00945, EC 2.1.2.1). Catalysed by glycine hydroxymethyltransferase: E3U44_11340.
Step 2: 5,10-Methylenetetrahydrofolate <=> 5,10-Methenyltetrahydrofolate. 5,10-Methylenetetrahydrofolate + NADP+ <=> 5,10-Methenyltetrahydrofolate + NADPH (R01220, EC 1.5.1.5). Catalysed by methylenetetrahydrofolate/methylenetetrahydromethanopterin dehydrogenase (NADP+): E3U44_04695; methylenetetrahydrofolate dehydrogenase (NADP+) / methenyltetrahydrofolate cyclohydrolase: folD (E3U44_18410).
Step 3: 5,10-Methenyltetrahydrofolate <=> 10-Formyltetrahydrofolate. 5,10-Methenyltetrahydrofolate + H2O <=> 10-Formyltetrahydrofolate + H+ (R01655, EC 3.5.4.9). Catalysed by methylenetetrahydrofolate dehydrogenase (NADP+) / methenyltetrahydrofolate cyclohydrolase: folD.
Step 4: 10-Formyltetrahydrofolate <=> Tetrahydrofolate. Reaction R00943. No gene is listed for this step.

Further reactions
- 5-Methyltetrahydrofolate <=> Tetrahydrofolate. 5-Methyltetrahydrofolate + L-Homocysteine <=> Tetrahydrofolate + L-Methionine (R00946, EC 2.1.1.13). Catalysed by 5-methyltetrahydrofolate--homocysteine methyltransferase: metH (E3U44_09905).
- Tetrahydrofolate <=> 5,10-Methylenetetrahydrofolate. [Protein]-S8-aminomethyldihydrolipoyllysine + Tetrahydrofolate <=> Dihydrolipoylprotein + 5,10-Methylenetetrahydrofolate + Ammonia (R04125, EC 2.1.2.10). Catalysed by glycine cleavage system T protein (aminomethyltransferase): gcvT (E3U44_04225).
- 5,10-Methylenetetrahydrofolate <=> Dihydrofolate. dUMP + 5,10-Methylenetetrahydrofolate <=> Dihydrofolate + dTMP (R02101, EC 2.1.1.45). Catalysed by thymidylate synthase: E3U44_04530.
- Dihydrofolate <=> Tetrahydrofolate. Tetrahydrofolate + NAD+ <=> Dihydrofolate + NADH + H+ (R00936, EC 1.5.1.3). Catalysed by dihydrofolate reductase: folA (E3U44_04535).
- Dihydrofolate <=> Tetrahydrofolate. Tetrahydrofolate + NADP+ <=> Dihydrofolate + NADPH + H+ (R00939, EC 1.5.1.3). Catalysed by dihydrofolate reductase: folA.
- 5,10-Methylenetetrahydrofolate => 5-Methyltetrahydrofolate. 5-Methyltetrahydrofolate + NAD+ <=> 5,10-Methylenetetrahydrofolate + NADH + H+ (R07168, EC 1.5.1.54). Catalysed by methylenetetrahydrofolate reductase (NADH): metF (E3U44_01595).
- 5,10-Methenyltetrahydrofolate => Folinic acid. Folinic acid <=> 5,10-Methenyltetrahydrofolate + H2O (R02300, EC 2.1.2.10). Catalysed by glycine cleavage system T protein (aminomethyltransferase): gcvT.
- 5,10-Methenyltetrahydrofolate => Tetrahydrofolate. 5'-Phosphoribosylglycinamide + 5,10-Methenyltetrahydrofolate + H2O <=> 5'-Phosphoribosyl-N-formylglycinamide + Tetrahydrofolate (R04326, EC 2.1.2.2). Catalysed by phosphoribosylglycinamide formyltransferase 1: E3U44_18835.
- 10-Formyltetrahydrofolate => Tetrahydrofolate. L-Methionyl-tRNA + 10-Formyltetrahydrofolate <=> Tetrahydrofolate + N-Formylmethionyl-tRNA (R03940, EC 2.1.2.9). Catalysed by methionyl-tRNA formyltransferase: E3U44_03495, E3U44_08200.
- 10-Formyltetrahydrofolate <=> Tetrahydrofolate. 10-Formyltetrahydrofolate + 5'-Phosphoribosylglycinamide <=> Tetrahydrofolate + 5'-Phosphoribosyl-N-formylglycinamide (R04325, EC 2.1.2.2). Catalysed by phosphoribosylglycinamide formyltransferase 1: E3U44_18835.
- 10-Formyltetrahydrofolate <=> Tetrahydrofolate. 10-Formyltetrahydrofolate + 1-(5'-Phosphoribosyl)-5-amino-4-imidazolecarboxamide <=> Tetrahydrofolate + 1-(5'-Phosphoribosyl)-5-formamido-4-imidazolecarboxamide (R04560, EC 2.1.2.3). Catalysed by phosphoribosylaminoimidazolecarboxamide formyltransferase / IMP cyclohydrolase: purH (E3U44_02320).
- Folate => Tetrahydrofolate. Tetrahydrofolate + 2 NAD+ <=> Folate + 2 NADH + 2 H+ (R00937, EC 1.5.1.3). Catalysed by dihydrofolate reductase: folA.
- Folate => Tetrahydrofolate. Tetrahydrofolate + 2 NADP+ <=> Folate + 2 NADPH + 2 H+ (R00940, EC 1.5.1.3). Catalysed by dihydrofolate reductase: folA.
- Folate <=> Dihydrofolate. Dihydrofolate + NAD+ <=> Folate + NADH + H+ (R02235, EC 1.5.1.3). Catalysed by dihydrofolate reductase: folA.
- Folate <=> Dihydrofolate. Dihydrofolate + NADP+ <=> Folate + NADPH + H+ (R02236, EC 1.5.1.3). Catalysed by dihydrofolate reductase: folA.

Name of this pathway: One carbon pool by folate - Nitrosococcus wardiae
KEGG pathway nwr00670
Class: Metabolism > Metabolism of cofactors and vitamins

Modules complete in this genome
- Tetrahydrofolate biosynthesis, GTP => THF (M00126)
- Glycine cleavage system (M00621)
